Glutathione biosynthesis in Mangrovimicrobium sediminis

Class: Sulfur metabolism. Proteins placed by automatic annotation (unreviewed entries).

Sub-pathway: glutathione from L-cysteine and L-glutamate
Step 1 of 2: glutamate--cysteine ligase (EC 6.3.2.2). Genes: gshA (E4634_06935, A0A4Z0M4P8)
  L-cysteine + L-glutamate + ATP = gamma-L-glutamyl-L-cysteine + ADP + phosphate + H(+) [RHEA:13285]
Step 2 of 2: glutathione synthase (EC 6.3.2.3). Genes: gshB (E4634_14455, A0A4Z0LZU8)
  gamma-L-glutamyl-L-cysteine + glycine + ATP = glutathione + ADP + phosphate + H(+) [RHEA:13557]
